One subsystem of EMBL GEMs Desulfotomaculum putei DSM 12395, a genome-scale metabolic model of Desulfotomaculum putei DSM 12395: 4 reactions.
The model file names no subsystems; reactions are grouped by the subsystem or pathway that their identifiers have in BiGG, VMH, KEGG or MetaCyc, so a group may be only a fragment of its pathway.

1. Fatty acid oxidation (tetradecanoate)
   ATP + 7 Coenzyme A + 6 Flavin adenine dinucleotide oxidized + 6 H2O + 6 Nicotinamide adenine dinucleotide + Tetradecanoate (n-C14:0) => 7 Acetyl-CoA + AMP + 6 Flavin adenine dinucleotide reduced + 6 H+ + 6 Nicotinamide adenine dinucleotide - reduced + Diphosphate  (cytosol)

2. PLIPA1E160, EC 3.1.1.32
   H2O + Phosphatidylethanolamine (dihexadecanoyl, n-C16:0) => 2-Acyl-sn-glycero-3-phosphoethanolamine (n-C16:0) + H+ + Hexadecanoate (n-C16:0)  (cytosol)

3. PLIPA1E180, EC 3.1.1.32
   H2O + Phosphatidylethanolamine (dioctadecanoyl, n-C18:0) => 2-Acyl-sn-glycero-3-phosphoethanolamine (n-C18:0) + H+ + Octadecanoate (n-C18:0)  (cytosol)

4. Fatty acid oxidation (octadecanoate)
   ATP + 9 Coenzyme A + 8 Flavin adenine dinucleotide oxidized + 8 H2O + 8 Nicotinamide adenine dinucleotide + Octadecanoate (n-C18:0) => 9 Acetyl-CoA + AMP + 8 Flavin adenine dinucleotide reduced + 8 H+ + 8 Nicotinamide adenine dinucleotide - reduced + Diphosphate  (cytosol)

Subsystem: Fatty Acid Metabolism